Tricarboxylic acid cycle in Acinetobacter piscicola

Class: Carbohydrate metabolism. Proteins placed by automatic annotation (unreviewed entries).

Sub-pathway: isocitrate from oxaloacetate
Step 1 of 2: citrate synthase (unknown stereospecificity) (EC 2.3.3.16); citrate (Si)-synthase (EC 2.3.3.1). Genes: gltA (G0028_13795, A0A4V1W132)
  oxaloacetate + acetyl-CoA + H2O = citrate + CoA + H(+) [RHEA:16845]
Step 1 of 2: citrate synthase (unknown stereospecificity) (EC 2.3.3.16); citrate (Si)-synthase (EC 2.3.3.1); 2-methylcitrate synthase (EC 2.3.3.5). Genes: prpC (G0028_10780, A0A7S6VWS5), prpC (G0028_14730, A0A7S6VY59)
  oxaloacetate + acetyl-CoA + H2O = citrate + CoA + H(+) [RHEA:16845]
  propanoyl-CoA + oxaloacetate + H2O = (2S,3S)-2-methylcitrate + CoA + H(+) [RHEA:23780]
Step 2 of 2: aconitate hydratase (EC 4.2.1.3). Genes: acnA (G0028_16085, A0A7S6VYJ9)
  citrate = D-threo-isocitrate [RHEA:10336]
Step 2 of 2: aconitate hydratase (EC 4.2.1.3); 2-methylisocitrate dehydratase (EC 4.2.1.99). Genes: G0028_07120 (A0A7S7AGT8)
  citrate = D-threo-isocitrate [RHEA:10336]
  (2S,3R)-3-hydroxybutane-1,2,3-tricarboxylate = 2-methyl-cis-aconitate + H2O [RHEA:17941]

Sub-pathway: succinate from succinyl-CoA (ligase route)
Step 1 of 1: succinate--CoA ligase (ADP-forming) (EC 6.2.1.5); succinate--CoA ligase (GDP-forming) (EC 6.2.1.4). Genes: sucD (G0028_13750, A0A7S6VXU7), sucC (G0028_13755, A0A7S6VXW3)
  succinate + ATP + CoA = succinyl-CoA + ADP + phosphate [RHEA:17661]
  GTP + succinate + CoA = succinyl-CoA + GDP + phosphate [RHEA:22120]

Sub-pathway: fumarate from succinate (eukaryal route)
Step 1 of 1: succinate dehydrogenase (EC 1.3.5.1). Genes: G0028_13780 (A0A4Q4GW87)
  a quinone + succinate = fumarate + a quinol [RHEA:40523]

Sub-pathway: (S)-malate from fumarate
Step 1 of 1: fumarate hydratase (EC 4.2.1.2). Genes: fumC (G0028_09575, A0A7S6VWH2)
  (S)-malate = fumarate + H2O [RHEA:12460]

Not placed at a step:
Other members. Genes: sdhD (G0028_13785, A0A4Q4GXS3)
